# Lysine degradation - Novosphingobium humi
KEGG pathway nhum00310
Organism: Novosphingobium humi (Prokaryotes > Bacteria > Alphaproteobacteria > Novosphingobium)
Derived from the reference map by orthology, which does not show that the pathway is active here.
Only part of this genome's gene assignments is listed here.
Class: Metabolism > Amino acid metabolism

## Reactions
* 5-Oxopentanoate <=> Glutarate. 5-Oxopentanoate + NAD+ + H2O <=> Glutarate + NADH + H+ (R02401, EC 1.2.1.20). Catalysed by succinate-semialdehyde dehydrogenase / glutarate-semialdehyde dehydrogenase: PQ457_02325, PQ457_06245, PQ457_16820, PQ457_17185, PQ457_18000, PQ457_18500, PQ457_19565.
* Crotonoyl-CoA => (S)-3-Hydroxybutanoyl-CoA. (S)-3-Hydroxybutanoyl-CoA <=> Crotonoyl-CoA + H2O (R03026, EC 4.2.1.17). Catalysed by enoyl-CoA hydratase: PQ457_21780.
* Acetoacetyl-CoA => Acetyl-CoA. 2 Acetyl-CoA <=> CoA + Acetoacetyl-CoA (R00238, EC 2.3.1.9). Catalysed by acetyl-CoA C-acetyltransferase: PQ457_04280, bktB (PQ457_21790).
* 2-Oxoadipate => (R)-2-Hydroxyglutarate. 2-Oxoadipate + Oxygen <=> (R)-2-Hydroxyglutarate + CO2 (R13011, EC 1.13.11.93). Catalysed by 2-oxoadipate dioxygenase/decarboxylase: PQ457_20070.
* [Dihydrolipoyllysine-residue succinyltransferase] S-glutaryldihydrolipoyllysine => Glutaryl-CoA. Glutaryl-CoA + Enzyme N6-(dihydrolipoyl)lysine <=> CoA + [Dihydrolipoyllysine-residue succinyltransferase] S-glutaryldihydrolipoyllysine (R02571, EC 2.3.1.61). Catalysed by 2-oxoglutarate dehydrogenase E2 component (dihydrolipoamide succinyltransferase): odhB (PQ457_09065).
* Enzyme N6-(dihydrolipoyl)lysine => Enzyme N6-(lipoyl)lysine. Enzyme N6-(dihydrolipoyl)lysine + NAD+ <=> Enzyme N6-(lipoyl)lysine + NADH + H+ (R07618, EC 1.8.1.4). Catalysed by dihydrolipoyl dehydrogenase: lpdA (PQ457_05790), lpdA (PQ457_09070).
* 4-Trimethylammoniobutanal => 4-Trimethylammoniobutanoate. 4-Trimethylammoniobutanal + NAD+ + H2O <=> 4-Trimethylammoniobutanoate + NADH + H+ (R03283, EC 1.2.1.3). Catalysed by aldehyde dehydrogenase (NAD+): PQ457_02280, PQ457_04840, PQ457_06255, PQ457_09360, PQ457_13870, PQ457_17145, PQ457_17905.
